Nucleotides and nucleic acids in Atopostipes suicloacalis DSM 15692
Subsystem of EMBL GEMs Atopostipes suicloacalis DSM 15692, a genome-scale metabolic model of Atopostipes suicloacalis DSM 15692. It holds 10 reactions and 3 genes.
The model file names no subsystems; reactions are grouped by the subsystem or pathway that their identifiers have in BiGG, VMH, KEGG or MetaCyc, so a group may be only a fragment of its pathway.

1. 3  nucleotidase  3  AMP, EC 3.1.3.6
   H2O + 3'-AMP → Adenosine + Phosphate  (cytosol)
   Genes: WP_073298554.1

2. 3  nucleotidase  3  UMP, EC 3.1.3.6
   H2O + 3'-UMP → Phosphate + Uridine  (cytosol)
   Genes: WP_073298554.1

3. 3  nucleotidase  3  cMP, EC 3.1.3.6
   H2O + 3'-cmp → Cytidine + Phosphate  (cytosol)
   Genes: WP_073298554.1

4. 3  nucleotidase  guanosine 3  phosphate, EC 3.1.3.6
   H2O + 3'-GMP → Guanosine + Phosphate  (cytosol)
   Genes: WP_073298554.1

5. Deoxycytidine kinase, EC 2.7.1.145, 2.7.1.213, 2.7.1.74
   ATP + Deoxycytidine → ADP + DCMP + H+  (cytosol)
   Genes: WP_073294344.1

6. NAD kinase  GTP, EC 2.7.1.23
   GTP + NAD+ → GDP + H+ + NADP+  (cytosol)
   Genes: WP_073295135.1

7. NAD kinase  dATP, EC 2.7.1.23
   DATP + NAD+ → DADP + H+ + NADP+  (cytosol)
   Genes: WP_073295135.1

8. NAD kinase  dGTP, EC 2.7.1.23
   DGTP + NAD+ → DGDP + H+ + NADP+  (cytosol)
   Genes: WP_073295135.1

9. NAD kinase  dCTP, EC 2.7.1.23
   DCTP + NAD+ → DCDP + H+ + NADP+  (cytosol)
   Genes: WP_073295135.1

10. NAD kinase  dTTP, EC 2.7.1.23
   DTTP + NAD+ → DTDP + H+ + NADP+  (cytosol)
   Genes: WP_073295135.1

Genes: WP_073298554.1, WP_073294344.1, WP_073295135.1